Organism: Triticum aestivum
Source: MapMan bin assignment (PLAZA 5.0)

Di-/tricarboxylate transporter (10):
- LOC123061058 (tonoplast dicarboxylate transporter)
- LOC123065334 (tonoplast dicarboxylate transporter)
- LOC123078131 (tonoplast dicarboxylate transporter)
- LOC123104150 (tonoplast dicarboxylate transporter)
- LOC123116391 (tonoplast dicarboxylate transporter)
- LOC123116392 (tonoplast dicarboxylate transporter)
- LOC123116396 (tonoplast dicarboxylate transporter)
- LOC123121908 (tonoplast dicarboxylate transporter)
- LOC123151129 (tonoplast dicarboxylate transporter)
- LOC123166012 (tonoplast dicarboxylate transporter)

Dicarboxylate:malate antiporter (9):
- LOC123121794 (dicarboxylate transporter 2.1, chloroplastic)
- LOC123102681 (dicarboxylate transporter 1, chloroplastic)
- LOC123110859 (dicarboxylate transporter 1, chloroplastic)
- LOC123119879 (dicarboxylate transporter 1, chloroplastic)
- LOC123112272 (dicarboxylate transporter 2.1, chloroplastic)
- LOC123104042 (dicarboxylate transporter 2.1, chloroplastic)
- LOC123160107 (dicarboxylate transporter 2.1, chloroplastic)
- LOC123154306 (dicarboxylate transporter 2.1, chloroplastic)
- LOC123164344 (dicarboxylate transporter 2.1, chloroplastic)

MapMan bin: Solute transport > carrier-mediated transport > IT superfamily > DASS family
Identifier: 24.2.7.1
Parent bin: Solute transport > carrier-mediated transport > IT superfamily
Child terms with annotated genes: Solute transport > carrier-mediated transport > IT superfamily > DASS family > di-/tricarboxylate transporter (TDT) (10); Solute transport > carrier-mediated transport > IT superfamily > DASS family > dicarboxylate:malate antiporter (DIT) (9)
